chitin degradation II (Vibrio)

Organism: Zea mays CML103
Source: MaizeGDB_E2P2_CML103 E2P2 pathway table (computationally predicted pathway/genome database)

Identifier: PWY-6902
Pathway class: Chitin Degradation; Glycan Pathways
Evidence in the reference record: computational

Summary (from the reference record of this pathway):
General Background Chitin is the second most abundant biologically produced polymer (cellulose is the most abundant). Chitin is found in the cell walls of fungi, yeast and green algae, as well as the exoskeletons of crustaceans (including planktonic types) and insects. In the marine environment chitin is an abundant polysaccharide that is a source of carbon and nitrogen for marine organisms. Its degradation by several genera of marine chitinolytic bacteria is part of the cycling of nutrients in ocean water. In addition to ocean water, chitinase genes have been identified in bacteria from freshwater and saline lakes, estuaries, and soil. Within bacteria, the ability to degrade chitin appears to be limited to the Proteobacteria, Bacteroidetes, Actinobacteria and Firmicutes (in [PMID 17933912] and reviewed in [PMID 21607543]). Some bacterial species have been shown to contain multiple chitinase genes to efficiently utilize different forms of chitin and some of its by-products [PMID 16535505]. Chitin degradation is also important in the terrestrial environment where it is degraded by chitinolytic enzymes in plants, fungi, insects and mammals, as well as other bacteria. The pathway shown here is the beginning of the chitin catabolic pathway as studied in the family Vibrionaceae (the later part of the pathway is described in chitin derivatives degradation. However, since the enzymes EC 3.2.1.14, chitinase and EC 3.2.1.52, β-N-acetylhexosaminidase are also found in many other organisms, this segment of the pathway is potentially present in a wide taxonomic range. About This Pathway The chitin catabolic pathway has been studied in species of the genus Vibrio [PMID 1761533, 11850417, 17933912, 19553519]. The proposed pathway shown here for Vibrio cholerae and Vibrio furnissii involves a core set of genes that appear to be conserved in members of the family Vibrionaceae. The predicted gene functions are based on a combination of biochemical evidence in Vibrio species, microarray expression data, experimental evidence, and bioinformatic predictions [PMID 17933912]. Overall, chitin utilization is a highly complex process that has been divided into several stages (sensing, attachment, extracellular degradation, uptake and catabolism) and involves many genes [PMID 14699052, 14983042]. The overall pathway spans the extracellular space, periplasm, and cytosol. This pathway shows reactions that can occur in the extracellular space and periplasm, as proposed and summarized in [PMID 17933912]. The cytosolic reactions are shown in pathway chitin derivatives degradation as indicated by the pathway link. Several extracellular chitinases break down the chitin polymer into chitodextrins greater than two residues in length (N-acetyl-D-glucosamine oligosaccharides, GlcNAcn) [PMID 9791107, 14983042, 16535505]. These oligosaccharides are transported into the periplasm via a specific outer membrane known as chitoporin [PMID 10913115]. Any GlcNAc monomers (N-acetyl-D-glucosamine) or GlcNAc dimers (N,N'-diacetylchitobiose) are believed to enter via nonspecific outer membrane porins (not shown) [PMID 17933912]. In the periplasm, chitodextrinases [PMID 8969204] and β-N-acetylglucosaminidases [PMID 8969205] degrade the GlcNAc oligosaccharides to monomers and dimers. The dimer (N,N'-diacetylchitobiose) is transported across the inner membrane into the cytosol by an ABC-type transporter (as shown in pathway chitin derivatives degradation) [PMID 14699052, 8969203, 17933912]. The monomer (N-acetyl-D-glucosamine) can be transported across the inner membrane into the cytosol with concomitant phosphorylation to N-acetyl-D-glucosamine 6-phosphate by a PTSGlcNAc transporter (as shown in pathway chitin derivatives degradation) [PMID 8969209, 14699052, 17933912]. The Vibrio furnissii GlcNAc/Glc PTS permease has been partially characterized [PMID 8969209]. Although not shown in this pathway, it has been suggested that because some forms of natural chitin can contain deacetylated residues (see chitin deacetylase and [PMID 16878976]) partially deacetylated chitooligosaccharides might also be found in the periplasm ([PMID 17933912]). For example, the disaccharide GlcNAc-GlcN (N-acetyl-β-D-glucosaminyl-(1→4)-D-glucosamine) was proposed to be catabolized in the periplasm by a deacetylase (VC1280) [PMID 17933912]. However, the VC1280 enzyme (see chitin oligosaccharide deacetylase) was shown by [PMID 17884842] to be secreted into the extracellular medium. It was specific for the penultimate GlcNAc moiety at the nonreducing end of chitooligosaccharides, but its action on substrate GlcNAc-GlcN was not experimentally tested. If the proposed product (GlcN)2 (chitobiose) is present in the periplasm, it could undergo PTS transport into the cytosol with concomitant phosphorylation [PMID 14983042, 17933912] as shown in pathway chitin derivatives degradation. Some other Vibrio species such as Vibrio parahaemolyticus and Vibrio alginolyticus, contain a gene that encodes an extracellular chitin disaccharide deacetylase, EC 3.5.1.105 (see chitin oligosaccharide deacetylase and chitin disaccharide deacetylase for these organisms, respectively). These enzymes hydrolyze the acetamide bond at the reducing end residue of N,N'-diacetylchitobiose (the major hydrolysis product of extracellular chitinase) to produce extracellular GlcNAc-GlcN (N-acetyl-β-D-glucosaminyl-(1→4)-D-glucosamine). This latter compound has been shown in Vibrio parahaemolyticus to be a specific inducer of chitinolytic enzyme synthesis and also a chemotactic attractant in these organisms [PMID 19553519, 21575022]. Carnivorous Plants A few plants have specialized their physiology to consume and digest insects as a source of nutrients [PMID 20009546]. Several species of carnivorous plants are known, including Nepenthes, popularly known as the pitcher plant. These plants produce pitchers, specialized morphological adaptations geared to trap, retain and digest insects [PMID 21135573]. The pitchers contain a highly acidic fluid rich in digestive enzymes. Studies have shown that when a prey is trapped the pH in the pitcher fluid drops due to the activity of proton pumps [PMID 11525511]. Several enzymes have been reported in the pitcher fluid, including β-D-xylosidase, β-1,3-glucanase and chitinases. The chitinases are essential for the degradation of the hard chitin exteriors of the insect prey [PMID 18183948].

Reaction steps:
1. chitin + H2O => 2 chitodextrin (EC 3.2.1.14; 3.2.1.14-RXN)
   enzyme: chitinase, encoded by Zm00021ab002690, Zm00021ab008230, Zm00021ab022300, Zm00021ab022330, Zm00021ab022360, Zm00021ab048390, Zm00021ab048400, Zm00021ab079130, Zm00021ab079140, Zm00021ab079150, Zm00021ab136490, Zm00021ab148460, Zm00021ab148470, Zm00021ab148480, Zm00021ab148490, Zm00021ab152770, Zm00021ab159750, Zm00021ab170180, Zm00021ab172000, Zm00021ab176370, Zm00021ab231350, Zm00021ab231360, Zm00021ab249980, Zm00021ab254450, Zm00021ab269650, Zm00021ab276490, Zm00021ab276500, Zm00021ab276510, Zm00021ab309740, Zm00021ab309750, Zm00021ab338060, Zm00021ab346790, Zm00021ab352950, Zm00021ab361190, Zm00021ab429070, Zm00021ab433470
2. a chitodextrin [out] => a chitodextrin [in] (TRANS-RXN-323)
   no enzyme is linked to this step in the database
3. a chitodextrin + n H2O => n N,N'-diacetylchitobiose + N,N',N''-triacetylchitotriose (EC 3.2.1.202; RXN-12623)
   no enzyme is linked to this step in the database
4. N,N',N''-triacetylchitotriose + H2O => N,N'-diacetylchitobiose + N-acetyl-D-glucosamine (EC 3.2.1.52; RXN-12626)
   no enzyme is linked to this step in the database
5. N,N'-diacetylchitobiose + H2O => 2 N-acetyl-D-glucosamine (EC 3.2.1.52; RXN-12625)
   enzyme: beta-N-acetylhexosaminidase, encoded by Zm00021ab009250, Zm00021ab108080, Zm00021ab270360, Zm00021ab292700, Zm00021ab330930, Zm00021ab372050
   follows step 3

Genes (42): Zm00021ab002690, Zm00021ab008230, Zm00021ab022300, Zm00021ab022330, Zm00021ab022360, Zm00021ab048390, Zm00021ab048400, Zm00021ab079130, Zm00021ab079140, Zm00021ab079150, Zm00021ab136490, Zm00021ab148460, Zm00021ab148470, Zm00021ab148480, Zm00021ab148490, Zm00021ab152770, Zm00021ab159750, Zm00021ab170180, Zm00021ab172000, Zm00021ab176370, Zm00021ab231350, Zm00021ab231360, Zm00021ab249980, Zm00021ab254450, Zm00021ab269650, Zm00021ab276490, Zm00021ab276500, Zm00021ab276510, Zm00021ab309740, Zm00021ab309750, Zm00021ab338060, Zm00021ab346790, Zm00021ab352950, Zm00021ab361190, Zm00021ab429070, Zm00021ab433470, Zm00021ab009250, Zm00021ab108080, Zm00021ab270360, Zm00021ab292700, Zm00021ab330930, Zm00021ab372050
